Organism: Lampropedia aestuarii. Proteins placed by automatic annotation (unreviewed entries).

Sub-pathway: phosphatidylglycerol from CDP-diacylglycerol
Step 2 of 2: phosphatidylglycerophosphatase (EC 3.1.3.27). Genes: E8K88_00155 (A0A4S5BV25)
  a 1,2-diacyl-sn-glycero-3-phospho-(1'-sn-glycero-3'-phosphate) + H2O = a 1,2-diacyl-sn-glycero-3-phospho-(1'-sn-glycerol) + phosphate [RHEA:33751]

Pathway: phosphatidylglycerol biosynthesis (phospholipid metabolism) in Lampropedia aestuarii.
